Protein lipoylation via endogenous pathway in Streptomyces tubercidicus

Class: Protein modification. Proteins placed by automatic annotation (unreviewed entries).

Sub-pathway: protein N(6)-(lipoyl)lysine from octanoyl-[acyl-carrier-protein]
Step 1 of 2: lipoyl(octanoyl) transferase (EC 2.3.1.181). Genes: lipB (Stube_50060, A0A640UW94)
  octanoyl-[ACP] + L-lysyl-[protein] = N(6)-octanoyl-L-lysyl-[protein] + holo-[ACP] + H(+) [RHEA:17665]
Step 2 of 2: lipoyl synthase (EC 2.8.1.8). Genes: lipA (Stube_50050, A0A640UYA7)
  [[Fe-S] cluster scaffold protein carrying a second [4Fe-4S](2+) cluster] + N(6)-octanoyl-L-lysyl-[protein] + 2 oxidized [2Fe-2S]-[ferredoxin] + 2 S-adenosyl-L-methionine + 4 H(+) = [[Fe-S] cluster scaffold protein] + N(6)-[(R)-dihydrolipoyl]-L-lysyl-[protein] + 4 Fe(3+) + 2 hydrogen sulfide + 2 5'-deoxyadenosine + 2 L-methionine + 2 reduced [2Fe-2S]-[ferredoxin] [RHEA:16585]
